Vesicle trafficking > post-Golgi trafficking > target membrane fusion > membrane fusion complexes > Qa-type SNARE components
Lolium perenne, MapMan bin assignment (PLAZA 5.0)

Identifier: 22.3.5.1.1
Parent bin: Vesicle trafficking > post-Golgi trafficking > target membrane fusion > membrane fusion complexes
Child terms with annotated genes: Vesicle trafficking > post-Golgi trafficking > target membrane fusion > membrane fusion complexes > Qa-type SNARE components > SYP1-group component (10); Vesicle trafficking > post-Golgi trafficking > target membrane fusion > membrane fusion complexes > Qa-type SNARE components > SYP2-group component (2); Vesicle trafficking > post-Golgi trafficking > target membrane fusion > membrane fusion complexes > Qa-type SNARE components > SYP3-group component (2); Vesicle trafficking > post-Golgi trafficking > target membrane fusion > membrane fusion complexes > Qa-type SNARE components > SYP4-group component (1); Vesicle trafficking > post-Golgi trafficking > target membrane fusion > membrane fusion complexes > Qa-type SNARE components > SYP8-group component (1)

Vesicle trafficking > post-Golgi trafficking > target membrane fusion > membrane fusion complexes > Qa-type SNARE components > SYP1-group component (10):
V3.Lp_chr2_0G11596, V3.Lp_chr2_0G7224, V3.Lp_chr2_0G7622, V3.Lp_chr4_0G4168, V3.Lp_chr5_0G2406, V3.Lp_chr5_0G4310, V3.Lp_chr5_0G4936, V3.Lp_chr5_0G6712, V3.Lp_chr6_0G6768, V3.Lp_chr7_0.1G9174

Vesicle trafficking > post-Golgi trafficking > target membrane fusion > membrane fusion complexes > Qa-type SNARE components > SYP2-group component (2):
V3.Lp_chr3_0G9904, V3.Lp_chr6_0G14112

Vesicle trafficking > post-Golgi trafficking > target membrane fusion > membrane fusion complexes > Qa-type SNARE components > SYP3-group component (2):
- V3.Lp_chr3_0G9038
- V3.Lp_chr4_0G78

Vesicle trafficking > post-Golgi trafficking > target membrane fusion > membrane fusion complexes > Qa-type SNARE components > SYP4-group component (1):
V3.Lp_chr7_0.1G338

Vesicle trafficking > post-Golgi trafficking > target membrane fusion > membrane fusion complexes > Qa-type SNARE components > SYP8-group component (1):
- V3.Lp_chr2_0G18266
